A KEGG organism pathway
Organism: Thalassotalea psychrophila (Prokaryotes > Bacteria > other Gammaproteobacteria > Thalassotalea)
Derived from the reference map by orthology, which does not show that the pathway is active here.
Only part of this genome's gene assignments is listed here.

Reaction sequence 1:
1. Oxaloacetate + Propanoyl-CoA <=> 2-Methylcitrate. 2-Methylcitrate + CoA <=> Propanoyl-CoA + Oxaloacetate + H2O (R00931, EC 2.3.3.5). Catalysed by 2-methylcitrate synthase: prpC (RGQ13_11895).
2. 2-Methylcitrate => 2-Methyl-trans-aconitate. 2-Methylcitrate <=> 2-Methyl-trans-aconitate + H2O (R11263, EC 4.2.1.117). Catalysed by 2-methylcitrate dehydratase (2-methyl-trans-aconitate forming): acnD (RGQ13_11890).
3. 2-Methyl-trans-aconitate <=> (Z)-But-2-ene-1,2,3-tricarboxylate (R11264, EC 5.3.3.-). Catalysed by 2-methylaconitate isomerase: prpF (RGQ13_11885).
4. (Z)-But-2-ene-1,2,3-tricarboxylate <=> (2S,3R)-3-Hydroxybutane-1,2,3-tricarboxylate. (2S,3R)-3-Hydroxybutane-1,2,3-tricarboxylate <=> (Z)-But-2-ene-1,2,3-tricarboxylate + H2O (R04425, EC 4.2.1.99). Catalysed by aconitate hydratase 2 / 2-methylisocitrate dehydratase: acnB (RGQ13_03205).
5. (2S,3R)-3-Hydroxybutane-1,2,3-tricarboxylate <=> Succinate. (2S,3R)-3-Hydroxybutane-1,2,3-tricarboxylate <=> Pyruvate + Succinate (R00409, EC 4.1.3.30). Catalysed by methylisocitrate lyase: prpB (RGQ13_11900).
6. Succinate => Fumarate. Quinone + Succinate <=> Hydroquinone + Fumarate (R02164, EC 1.3.5.1). Catalysed by succinate dehydrogenase flavoprotein subunit: sdhA (RGQ13_11245); succinate dehydrogenase iron-sulfur subunit: RGQ13_11240; succinate dehydrogenase cytochrome b subunit: sdhC (RGQ13_11255); succinate dehydrogenase membrane anchor subunit: sdhD (RGQ13_11250).
7. Fumarate => (S)-Malate. (S)-Malate <=> Fumarate + H2O (R01082, EC 4.2.1.2). Catalysed by fumarate hydratase, class I: RGQ13_12665.
8. (S)-Malate => Oxaloacetate. (S)-Malate + NAD+ <=> Oxaloacetate + NADH + H+ (R00342, EC 1.1.1.37). Catalysed by malate dehydrogenase: mdh (RGQ13_16070).

Further reactions:
Propanoyl-CoA <=> Propenoyl-CoA. Electron-transferring flavoprotein + Propanoyl-CoA <=> Reduced electron-transferring flavoprotein + Propenoyl-CoA (R04432, EC 1.3.8.1). Catalysed by butyryl-CoA dehydrogenase: RGQ13_06245.
Propenoyl-CoA <=> 3-Hydroxypropionyl-CoA. 3-Hydroxypropionyl-CoA <=> Propenoyl-CoA + H2O (R03045, EC 4.2.1.17). Catalysed by 3-hydroxyacyl-CoA dehydrogenase / enoyl-CoA hydratase / 3-hydroxybutyryl-CoA epimerase: fadJ (RGQ13_14205); 3-hydroxyacyl-CoA dehydrogenase / enoyl-CoA hydratase / 3-hydroxybutyryl-CoA epimerase / enoyl-CoA isomerase: fadB (RGQ13_16445).
3-Oxopropanoate => Acetyl-CoA. 3-Oxopropanoate + CoA + NAD+ <=> Acetyl-CoA + CO2 + NADH + H+ (R00705, EC 1.2.1.18, 1.2.1.27). Catalysed by malonate-semialdehyde dehydrogenase (acetylating) / methylmalonate-semialdehyde dehydrogenase: RGQ13_04035, RGQ13_18095.
3-Oxopropanoate => Acetyl-CoA. 3-Oxopropanoate + CoA + NADP+ <=> Acetyl-CoA + CO2 + NADPH + H+ (R00706, EC 1.2.1.18). Catalysed by malonate-semialdehyde dehydrogenase (acetylating) / methylmalonate-semialdehyde dehydrogenase: RGQ13_04035, RGQ13_18095.
(S)-Methylmalonyl-CoA <=> (R)-Methylmalonyl-CoA. (R)-Methylmalonyl-CoA <=> (S)-Methylmalonyl-CoA (R02765, EC 5.1.99.1). Catalysed by methylmalonyl-CoA/ethylmalonyl-CoA epimerase: RGQ13_18885.
Propanoyl-CoA <=> Propionyladenylate. Propionyladenylate + CoA <=> AMP + Propanoyl-CoA (R00926, EC 6.2.1.1). Catalysed by acetyl-CoA synthetase: acs (RGQ13_14780), acs (RGQ13_19705).
Propionyladenylate <=> Propanoate. ATP + Propanoate <=> Diphosphate + Propionyladenylate (R01354, EC 6.2.1.1). Catalysed by acetyl-CoA synthetase: acs.
Propanoyl phosphate <=> Propanoyl-CoA. Propanoyl-CoA + Orthophosphate <=> Propanoyl phosphate + CoA (R00921, EC 2.3.1.8). Catalysed by phosphate acetyltransferase: pta (RGQ13_07275).
Thiamin diphosphate + 2-Oxobutanoate => 2-(alpha-Hydroxypropyl)thiamine diphosphate. 2-Oxobutanoate + Thiamin diphosphate <=> 2-(alpha-Hydroxypropyl)thiamine diphosphate + CO2 (R10996, EC 1.2.4.4). Catalysed by 2-oxoisovalerate dehydrogenase E1 component subunit alpha: RGQ13_08395, RGQ13_11125; 2-oxoisovalerate dehydrogenase E1 component subunit beta: RGQ13_08400, RGQ13_11120; 2-oxoisovalerate dehydrogenase E1 component: RGQ13_04365.
2-(alpha-Hydroxypropyl)thiamine diphosphate + Enzyme N6-(lipoyl)lysine <=> Enzyme N6-(S-propyldihydrolipoyl)lysine + Thiamin diphosphate (R10997, EC 1.2.4.4). Catalysed by 2-oxoisovalerate dehydrogenase E1 component subunit alpha: RGQ13_08395, RGQ13_11125; 2-oxoisovalerate dehydrogenase E1 component subunit beta: RGQ13_08400, RGQ13_11120; 2-oxoisovalerate dehydrogenase E1 component: RGQ13_04365.
Enzyme N6-(S-propyldihydrolipoyl)lysine => Enzyme N6-(dihydrolipoyl)lysine + Propanoyl-CoA. Propanoyl-CoA + Enzyme N6-(dihydrolipoyl)lysine <=> CoA + Enzyme N6-(S-propyldihydrolipoyl)lysine (R10998, EC 2.3.1.168). Catalysed by 2-oxoisovalerate dehydrogenase E2 component (dihydrolipoyl transacylase): RGQ13_08405, RGQ13_11115.
Enzyme N6-(dihydrolipoyl)lysine => Enzyme N6-(lipoyl)lysine. Enzyme N6-(dihydrolipoyl)lysine + NAD+ <=> Enzyme N6-(lipoyl)lysine + NADH + H+ (R07618, EC 1.8.1.4). Catalysed by dihydrolipoyl dehydrogenase: lpdA (RGQ13_03170), lpdA (RGQ13_08410).
Propanoate <=> Propanoyl phosphate. ATP + Propanoate <=> ADP + Propanoyl phosphate (R01353, EC 2.7.2.1). Catalysed by acetate kinase: RGQ13_07270.
3-Oxopropanoate <=> beta-Alanine. L-Alanine + 3-Oxopropanoate <=> Pyruvate + beta-Alanine (R00907, EC 2.6.1.18). Catalysed by beta-alanine--pyruvate transaminase: RGQ13_18100.
beta-Alanine <=> 3-Oxopropanoate. beta-Alanine + 2-Oxoglutarate <=> 3-Oxopropanoate + L-Glutamate (R00908, EC 2.6.1.19). Catalysed by 4-aminobutyrate aminotransferase / (S)-3-amino-2-methylpropionate transaminase / 5-aminovalerate transaminase: gabT (RGQ13_18360).
Acetyl-CoA => Malonyl-CoA. ATP + Acetyl-CoA + HCO3- <=> ADP + Orthophosphate + Malonyl-CoA (R00742, EC 6.4.1.2). Catalysed by acetyl-CoA carboxylase, biotin carboxylase subunit: accC (RGQ13_17080); acetyl-CoA carboxylase carboxyl transferase subunit alpha: accA (RGQ13_06900); acetyl-CoA carboxylase carboxyl transferase subunit beta: accD (RGQ13_05765); acetyl-CoA carboxylase biotin carboxyl carrier protein: accB (RGQ13_17075).
(S)-Methylmalonate semialdehyde => Propanoyl-CoA. (S)-Methylmalonate semialdehyde + CoA + NAD+ <=> Propanoyl-CoA + CO2 + NADH + H+ (R00935, EC 1.2.1.27). Catalysed by malonate-semialdehyde dehydrogenase (acetylating) / methylmalonate-semialdehyde dehydrogenase: RGQ13_04035, RGQ13_18095.
Succinate <=> Succinyl-CoA. ATP + Succinate + CoA <=> ADP + Orthophosphate + Succinyl-CoA (R00405, EC 6.2.1.5). Catalysed by succinyl-CoA synthetase alpha subunit: sucD (RGQ13_11215); succinyl-CoA synthetase beta subunit: sucC (RGQ13_11220).

The pathway described above: Propanoate metabolism - Thalassotalea psychrophila
KEGG pathway tpsy00640
Class: Metabolism > Carbohydrate metabolism

Modules complete in this genome:
Methylcitrate cycle (M00982)
